Organism: Aspergillus turcosus. Proteins placed by automatic annotation (unreviewed entries).

Sub-pathway: glycerone phosphate from glycerol (oxidative route)
Step 2 of 2: glycerone kinase (EC 2.7.1.29); triokinase (EC 2.7.1.28). Genes: CFD26_102520 (A0A229Z283)
  dihydroxyacetone + ATP = dihydroxyacetone phosphate + ADP + H(+) [RHEA:15773]
  D-glyceraldehyde + ATP = D-glyceraldehyde 3-phosphate + ADP + H(+) [RHEA:13941]

Pathway: glycerol fermentation (polyol metabolism) in Aspergillus turcosus.
